Drought escape (DE) via ABA-independent pathway

Organism: Zoysia japonica
Source: Plant Reactome R-ZJA-9928946

Inferred computationally, by protein orthology, from the curated rice pathway; names of forms and residue numbers follow that pathway's proteins.

Part of: Mild drought

Steps (the source gives no order; links and order are inferred where one step's product is used by another):

Step 1: Expression of ELF3 (ABA-independent)
Outputs: Zjn_sc00012.1.g00180.1.sm.mkhc
Compartment: nucleoplasm
Followed by: step 2

Step 2: Expression of PRR37 (ABA-independent)
Outputs: Zjn_sc00002.1.g05650.1.sm.mkhc
Compartment: nucleoplasm
Negative regulators: Zjn_sc00012.1.g00180.1.sm.mkhc | Mild drought [cytosol]
Followed by: step 5, step 6

Step 3: Expression of MADS50 (ABA-independent)
Outputs: Zjn_sc00155.1.g00270.1.sm.mkhc
Compartment: nucleoplasm
Followed by: step 5, step 6

Step 4: Expression of OsGI (ABA-independent)
Outputs: Zjn_sc00011.1.g06440.1.sm.mkhc
Compartment: nucleoplasm
Activators (+): Mild drought [cytosol]
Followed by: step 5, step 6

Step 5: Expression of Ehd1 (ABA-independent)
Outputs: Homologues of Ehd1
Compartment: nucleoplasm
Activators (+): Zjn_sc00155.1.g00270.1.sm.mkhc | Zjn_sc00011.1.g06440.1.sm.mkhc
Negative regulators: Zjn_sc00002.1.g05650.1.sm.mkhc
Where:
  Homologues of Ehd1 = any of Zjn_sc00007.1.g12230.1.sm.mkhc, Zjn_sc07317.1.g00010.1.am.mk, Zjn_sc00089.1.g00940.1.am.mk, Zjn_sc00069.1.g00390.1.sm.mk, Zjn_sc00020.1.g05870.1.am.mk, Zjn_sc00003.1.g07780.1.sm.mkhc, Zjn_sc00086.1.g02660.1.am.mkhc, Zjn_sc00017.1.g07760.1.sm.mk, Zjn_sc07165.1.g00010.1.am.mk, Zjn_sc02173.1.g00010.1.sm.mk, Zjn_sc00017.1.g00430.1.am.mkhc, Zjn_sc00017.1.g05610.1.am.mk, Zjn_sc00068.1.g02590.1.sm.mk, Zjn_sc00020.1.g05820.1.sm.mk, Zjn_sc00049.1.g02050.1.sm.mk
Followed by: step 8

Step 6: Expression of Hd1 (ABA-independent)
Outputs: Homologues of Hd1
Compartment: nucleoplasm
Activators (+): Zjn_sc00002.1.g05650.1.sm.mkhc
Negative regulators: Zjn_sc00155.1.g00270.1.sm.mkhc | Zjn_sc00011.1.g06440.1.sm.mkhc
Where:
  Homologues of Hd1 = any of Zjn_sc00131.1.g00960.1.sm.mk, Zjn_sc00037.1.g01910.1.sm.mk, Zjn_sc00004.1.g03470.1.sm.mkhc, Zjn_sc00057.1.g01820.1.sm.mk, Zjn_sc00086.1.g03030.1.am.mk, Zjn_sc00093.1.g01210.1.sm.mk, Zjn_sc00057.1.g01860.1.am.mk, Zjn_sc00056.1.g01460.1.am.mk
Followed by: step 8

Step 7: Expression of Ghd7 (ABA-independent)
Outputs: Homologues of Ghd7
Compartment: nucleoplasm
Where:
  Homologues of Ghd7 = any of Zjn_sc00059.1.g00100.1.sm.mk, Zjn_sc00053.1.g02180.1.am.mk
Followed by: step 8

Step 8: Expression of florigens (ABA-independent)
Outputs: Homologues of Hd3a
Compartment: nucleoplasm
Activators (+): Homologues of Ehd1
Negative regulators: Homologues of Ghd7 | Homologues of Hd1
Where:
  Homologues of Hd3a = any of Zjn_sc00017.1.g04090.1.am.mk, Zjn_sc00151.1.g00290.1.am.mk, Zjn_sc00006.1.g03990.1.am.mk, Zjn_sc00082.1.g00630.1.am.mk, Zjn_sc00043.1.g04080.1.am.mk, Zjn_sc00056.1.g00950.1.am.mkhc, Zjn_sc00020.1.g01870.1.am.mk, Zjn_sc00058.1.g03380.1.sm.mkhc, Zjn_sc00045.1.g00130.1.am.mk, Zjn_sc00024.1.g00810.1.am.mk, Zjn_sc00058.1.g03410.1.am.mk

Genes (40): Zjn_sc00002.1.g05650.1.sm.mkhc, Zjn_sc00003.1.g07780.1.sm.mkhc, Zjn_sc00004.1.g03470.1.sm.mkhc, Zjn_sc00006.1.g03990.1.am.mk, Zjn_sc00007.1.g12230.1.sm.mkhc, Zjn_sc00011.1.g06440.1.sm.mkhc, Zjn_sc00012.1.g00180.1.sm.mkhc, Zjn_sc00017.1.g00430.1.am.mkhc, Zjn_sc00017.1.g04090.1.am.mk, Zjn_sc00017.1.g05610.1.am.mk, Zjn_sc00017.1.g07760.1.sm.mk, Zjn_sc00020.1.g01870.1.am.mk, Zjn_sc00020.1.g05820.1.sm.mk, Zjn_sc00020.1.g05870.1.am.mk, Zjn_sc00024.1.g00810.1.am.mk, Zjn_sc00037.1.g01910.1.sm.mk, Zjn_sc00043.1.g04080.1.am.mk, Zjn_sc00045.1.g00130.1.am.mk, Zjn_sc00049.1.g02050.1.sm.mk, Zjn_sc00053.1.g02180.1.am.mk, Zjn_sc00056.1.g00950.1.am.mkhc, Zjn_sc00056.1.g01460.1.am.mk, Zjn_sc00057.1.g01820.1.sm.mk, Zjn_sc00057.1.g01860.1.am.mk, Zjn_sc00058.1.g03380.1.sm.mkhc, Zjn_sc00058.1.g03410.1.am.mk, Zjn_sc00059.1.g00100.1.sm.mk, Zjn_sc00068.1.g02590.1.sm.mk, Zjn_sc00069.1.g00390.1.sm.mk, Zjn_sc00082.1.g00630.1.am.mk, Zjn_sc00086.1.g02660.1.am.mkhc, Zjn_sc00086.1.g03030.1.am.mk, Zjn_sc00089.1.g00940.1.am.mk, Zjn_sc00093.1.g01210.1.sm.mk, Zjn_sc00131.1.g00960.1.sm.mk, Zjn_sc00151.1.g00290.1.am.mk, Zjn_sc00155.1.g00270.1.sm.mkhc, Zjn_sc02173.1.g00010.1.sm.mk, Zjn_sc07165.1.g00010.1.am.mk, Zjn_sc07317.1.g00010.1.am.mk